Organism: Pyrobaculum ferrireducens. Proteins placed by automatic annotation (unreviewed entries).

Sub-pathway: L-seryl-tRNA(Sec) from L-serine and tRNA(Sec)
Step 1 of 1: serine--tRNA ligase (EC 6.1.1.11). Genes: serS (P186_1358, G7VE13)
  tRNA(Ser) + L-serine + ATP = L-seryl-tRNA(Ser) + AMP + diphosphate + H(+) [RHEA:12292]
  tRNA(Sec) + L-serine + ATP = L-seryl-tRNA(Sec) + AMP + diphosphate + H(+) [RHEA:42580]

Pathway: selenocysteinyl-tRNA(Sec) biosynthesis (aminoacyl-trna biosynthesis) in Pyrobaculum ferrireducens.
